# Lipid metabolism > fatty acid biosynthesis > endoplasmic reticulum-localized fatty acid elongase (FAE) system > fatty acid elongation complex > condensing enzyme activities > condensing enzyme (ELO)

Organism: Prasinoderma coloniale
Source: MapMan bin assignment (PLAZA 5.0)

Genes assigned to this bin (4):
- PRCOL_00006885
- PRCOL_00003099
- PRCOL_00003814
- PRCOL_00006595

Identifier: 5.1.6.1.4.2
Parent bin: Lipid metabolism > fatty acid biosynthesis > endoplasmic reticulum-localized fatty acid elongase (FAE) system > fatty acid elongation complex > condensing enzyme activities
